Organism: Mus musculus (translated from human by orthology)

Regulation collected from pathway and interaction resources:
Kalrn (Kalirin) acts on [this gene product] [PhosphoPoint, SPIKE; PMID 17043677, 17145710]
Prkaca (cAMP-dependent protein kinase catalytic subunit alpha) acts on [this gene product] [PhosphoSite; PMID 23587879]
Signalling regulators without a cited paper, each activates [this gene product]: Adcyap1 [Wang]
Signalling regulators without a cited paper, each acts on [this gene product]: Cdk1 [PhosphoSite]
Ar (Androgen receptor) regulates transcription of [this gene product] [HTRIdb; PMID 20610535]
Atf4 (Cyclic AMP-dependent transcription factor ATF-4) induces transcription of [this gene product] [RegNetwork, TRED, TRRUST, DoRothEA confidence A; PMID 12812986]
Atf5 (Cyclic AMP-dependent transcription factor ATF-5) induces transcription of [this gene product] [RegNetwork, TRED, TRRUST, DoRothEA confidence A; PMID 12812986]
Foxp3 (Forkhead box protein P3) regulates transcription of [this gene product] [HTRIdb; PMID 20554955]
Trim28 (Transcription intermediary factor 1-beta) regulates transcription of [this gene product] [PAZAR; PMID 17542650]
Phosphorylation at Ser710 by Prkaca [PhosphoSite]; Cdk1 [PhosphoSite]
Binding partners, no direction known: Actn2 [HPRD, IntAct, Lit-BM-17, SPIKE; PMID 12812986, 31413325, 16713569]; Akap9 [HINT, SPIKE; PMID 14623284, 17043677, 17145710]; Ankhd1 [HINT, Lit-BM-17, SPIKE; PMID 12812986, 33961781, 17145710]; Atf4 [HINT, HPRD, SPIKE; PMID 12812986, 14623284, 17145710]; Atf5 [HPRD, Lit-BM-17, SPIKE; PMID 12812986, 17145710]; Atf7ip [HPRD, SPIKE; PMID 12812986, 17145710]; Borcs6 [HINT, IntAct; PMID 33961781, 32296183]; Cep170 [HINT, IntAct, SPIKE; PMID 33961781, 29961565, 31413325, 17043677, 17145710]; Cep63 [HINT, IntAct, Lit-BM-17, SPIKE; PMID 12812986, 31413325, 17043677, 17145710]; [this gene product] [HPRD, IntAct; PMID 12812986, 30561706]; Eif3h [HINT, HPRD, IntAct, Lit-BM-17, SPIKE; PMID 12812986, 31413325, 17043677, 17145710]; Fez1 [HPRD, Lit-BM-17; PMID 12874605]; Gripap1 [HINT, IntAct; PMID 33961781, 29961565, 31413325]; Herc2 [HINT, SPIKE; PMID 33961781, 17145710]; Ift54 [HINT, HPRD, IntAct, Lit-BM-17, SPIKE; PMID 12812986, 17043677, 31413325, 17145710]; Immt [DIP, HINT, IntAct, Lit-BM-17, SPIKE; PMID 20880836, 14623284, 17043677, 17145710]; Itsn1 [HPRD, Lit-BM-17, SPIKE; PMID 12812986, 22558309, 17145710]; Map1a [HPRD, Lit-BM-17, SPIKE; PMID 12812986, 17145710]; Matr3 [IntAct, SPIKE; PMID 17043677, 31413325, 17145710]; Nde1 [HINT, IntAct; PMID 33961781, 29961565, 31413325]; Pcnt [HINT, HPRD, IntAct, Lit-BM-17, SPIKE; PMID 12812986, 15094396, 17145710]; Pde4b [HINT, SPIKE; PMID 33961781, 17043677, 17145710]; Ranbp9 [HPRD, IntAct, Lit-BM-17, SPIKE; PMID 12812986, 31413325, 17145710]; Smarce1 [HINT, SPIKE; PMID 14623284, 17043677, 17145710]; Snx6 [HINT, IntAct, SPIKE; PMID 33961781, 31413325, 17145710]; Sptan1 [IntAct, SPIKE; PMID 17043677, 31413325, 14623284, 17145710]; Sptbn4 [HPRD, Lit-BM-17, SPIKE; PMID 12506198, 12812986, 17145710]; Stx11 [HINT, IntAct; PMID 33961781, 32296183]; Tnks [HINT, IntAct, SPIKE; PMID 33961781, 17043677, 31413325, 17145710]; Tnks2 [ELM, IntAct, LMPID; PMID 22153077, 31413325]
Binding partners, no direction known: Tubb5 [InnateDB, SPIKE; PMID 17043677, 17145710]; Xrn2 [IntAct, SPIKE; PMID 17043677, 31413325, 17145710]; Znf365 [HINT, SPIKE; PMID 33961781, 17043677, 17145710]

Target: Disc1
Identifier: Q811T9
Protein name: Disrupted in schizophrenia 1 homolog